Organism: Kosakonia oryzendophytica. Proteins placed by automatic annotation (unreviewed entries).

Sub-pathway: phenylpyruvate from prephenate
Step 1 of 1: prephenate dehydratase (EC 4.2.1.51); chorismate mutase (EC 5.4.99.5). Genes: GA0061071_112156 (A0A1C4DJV9)
  prephenate + H(+) = 3-phenylpyruvate + CO2 + H2O [RHEA:21648]
  chorismate = prephenate [RHEA:13897]

Pathway: L-phenylalanine biosynthesis (amino-acid biosynthesis) in Kosakonia oryzendophytica.
